# Ubiquinone and other terpenoid-quinone biosynthesis - Tribolium castaneum (red flour beetle)
KEGG pathway tca00130
Organism: Tribolium castaneum (red flour beetle) (Eukaryotes > Animals > Insects > Coleoptera)
The steps and any description are KEGG's general ones. This genome's genes are matched to them by orthology.
Class: Metabolism > Metabolism of cofactors and vitamins

## Ubiquinone biosynthesis, eukaryotes, 4-hydroxybenzoate + polyprenyl-PP => ubiquinone (module M00128, partly present)
Step 1: 4-Hydroxybenzoate + all-trans-Polyprenyl diphosphate => 4-Hydroxy-3-polyprenylbenzoate. all-trans-Polyprenyl diphosphate + 4-Hydroxybenzoate <=> 4-Hydroxy-3-polyprenylbenzoate + Diphosphate (R05000, EC 2.5.1.39). Catalysed by 4-hydroxybenzoate polyprenyltransferase: Coq2 (103313640).
Step 2: 4-Hydroxy-3-polyprenylbenzoate => 3,4-Dihydroxy-5-polyprenylbenzoate. Reaction R08770. No gene is listed for this step.
Step 3: 3,4-Dihydroxy-5-polyprenylbenzoate => 3-Methoxy-4-hydroxy-5-polyprenylbenzoate. 3,4-Dihydroxy-5-polyprenylbenzoate + S-Adenosyl-L-methionine <=> 3-Methoxy-4-hydroxy-5-polyprenylbenzoate + S-Adenosyl-L-homocysteine (R08771, EC 2.1.1.114). Catalysed by polyprenyldihydroxybenzoate methyltransferase / 3-demethylubiquinol 3-O-methyltransferase: Coq3 (100141867).
Step 4: 3-Methoxy-4-hydroxy-5-polyprenylbenzoate => 2-Polyprenyl-6-methoxyphenol. 3-Methoxy-4-hydroxy-5-polyprenylbenzoate <=> 2-Polyprenyl-6-methoxyphenol + CO2 (R08772, EC 4.1.1.130). Catalysed by 4-hydroxy-3-methoxy-5-polyprenylbenzoate decarboxylase: 661199.
Step 5: 2-Polyprenyl-6-methoxyphenol => 2-Methoxy-6-all-trans-polyprenyl-1,4-benzoquinol. Reaction R13426. No gene is listed for this step.
Step 6: 2-Methoxy-6-all-trans-polyprenyl-1,4-benzoquinol => 5-Methoxy-2-methyl-3-(all-trans-polyprenyl)benzene-1,4-diol. S-Adenosyl-L-methionine + 2-Methoxy-6-all-trans-polyprenyl-1,4-benzoquinol <=> S-Adenosyl-L-homocysteine + 5-Methoxy-2-methyl-3-(all-trans-polyprenyl)benzene-1,4-diol (R09737, EC 2.1.1.201). Catalysed by 2-methoxy-6-polyprenyl-1,4-benzoquinol methylase: Coq5 (661377).
Step 7: 5-Methoxy-2-methyl-3-(all-trans-polyprenyl)benzene-1,4-diol <=> 2-Polyprenyl-3-methyl-6-methoxy-1,4-benzoquinone. Reaction R13456. No gene is listed for this step.
Step 8: 2-Polyprenyl-3-methyl-6-methoxy-1,4-benzoquinone => 2-Polyprenyl-3-methyl-5-hydroxy-6-methoxy-1,4-benzoquinone. 2-Polyprenyl-3-methyl-6-methoxy-1,4-benzoquinone + NADH + Oxygen <=> 2-Polyprenyl-3-methyl-5-hydroxy-6-methoxy-1,4-benzoquinone + NAD+ + H2O (R13408, EC 1.14.13.253). Catalysed by 3-demethoxyubiquinone 3-hydroxylase (NADH): Coq7 (663384).
Step 9: 2-Polyprenyl-3-methyl-5-hydroxy-6-methoxy-1,4-benzoquinone <=> Ubiquinone. 2-Polyprenyl-3-methyl-5-hydroxy-6-methoxy-1,4-benzoquinone + S-Adenosyl-L-methionine <=> Ubiquinone + S-Adenosyl-L-homocysteine (R08781, EC 2.1.1.64). Catalysed by polyprenyldihydroxybenzoate methyltransferase / 3-demethylubiquinol 3-O-methyltransferase: Coq3.

## Further reactions
  5-Methoxy-2-methyl-3-(all-trans-polyprenyl)benzene-1,4-diol => 3-Demethylubiquinol. 5-Methoxy-2-methyl-3-(all-trans-polyprenyl)benzene-1,4-diol + Reduced acceptor + Oxygen <=> 3-Demethylubiquinol + Acceptor + H2O (R12067, EC 1.14.99.60). Catalysed by 3-demethoxyubiquinol 3-hydroxylase: Coq7.
  Phylloquinol => Vitamin K1 epoxide. Gla protein + Vitamin K1 epoxide + H2O <=> Gla protein precursor + Phylloquinol + CO2 + Oxygen (R05144, EC 4.1.1.90). Catalysed by vitamin K-dependent gamma-carboxylase: GC (659418).
  Vitamin K1 epoxide => Phylloquinone. Phylloquinone + Oxidized dithiothreitol + H2O <=> Vitamin K1 epoxide + Dithiothreitol (R03511, EC 1.17.4.4). Catalysed by vitamin-K-epoxide reductase (warfarin-sensitive): Vkor (103315249).
  Links 2-Polyprenyl-3-methyl-6-methoxy-1,4-benzoquinone and 2-Polyprenyl-3-methyl-5-hydroxy-6-methoxy-1,4-benzoquinone. 2-Polyprenyl-3-methyl-6-methoxy-1,4-benzoquinone + Reduced acceptor + Oxygen <=> 2-Polyprenyl-3-methyl-5-hydroxy-6-methoxy-1,4-benzoquinone + Acceptor + H2O (R08775, EC 1.14.13.-). Catalysed by 3-demethoxyubiquinol 3-hydroxylase: Coq7.
  Menaquinol => 2,3-Epoxymenaquinone. 2,3-Epoxymenaquinone + Gla protein + H2O <=> Menaquinol + Gla protein precursor + CO2 + Oxygen (R09991, EC 4.1.1.90). Catalysed by vitamin K-dependent gamma-carboxylase: GC.
  2,3-Epoxymenaquinone => Menaquinone. 2,3-Epoxymenaquinone + Dithiothreitol <=> Menaquinone + Oxidized dithiothreitol + H2O (R09992, EC 1.17.4.4). Catalysed by vitamin-K-epoxide reductase (warfarin-sensitive): Vkor.
  L-Tyrosine => 3-(4-Hydroxyphenyl)pyruvate. L-Tyrosine + 2-Oxoglutarate <=> 3-(4-Hydroxyphenyl)pyruvate + L-Glutamate (R00734, EC 2.6.1.5). Catalysed by tyrosine aminotransferase: Tat (659321).
  3-(4-Hydroxyphenyl)pyruvate => Homogentisate. 3-(4-Hydroxyphenyl)pyruvate + Oxygen <=> Homogentisate + CO2 (R02521, EC 1.13.11.27). Catalysed by 4-hydroxyphenylpyruvate dioxygenase: Hpd (662658).
  4-Coumarate => p-Coumaroyl-CoA. ATP + 4-Coumarate + CoA <=> AMP + Diphosphate + p-Coumaroyl-CoA (R01616, EC 6.2.1.12). Catalysed by 4-coumarate--CoA ligase: 658921, 655644, 662698, 107397720, 655438, 655270, 655197, 657935, 658566, 658270, 100141948, 655436, 655519, 662911, 655211, 655287, 662210, 656466, 656890, 655951.
  2-Hexaprenyl-3-methyl-5-hydroxy-6-methoxy-1,4-benzoquinone => Ubiquinone. 2-Hexaprenyl-3-methyl-5-hydroxy-6-methoxy-1,4-benzoquinone + S-Adenosyl-L-methionine <=> Ubiquinone-6 + S-Adenosyl-L-homocysteine (R02175, EC 2.1.1.64). Catalysed by polyprenyldihydroxybenzoate methyltransferase / 3-demethylubiquinol 3-O-methyltransferase: Coq3.
  S-Adenosyl-L-methionine + 3-Demethylubiquinone-9 <=> S-Adenosyl-L-homocysteine + Ubiquinone-9 (R07235, EC 2.1.1.64). Catalysed by polyprenyldihydroxybenzoate methyltransferase / 3-demethylubiquinol 3-O-methyltransferase: Coq3.
  2-Polyprenyl-6-methoxy-1,4-benzoquinone + S-Adenosyl-L-methionine <=> 2-Polyprenyl-3-methyl-6-methoxy-1,4-benzoquinone + S-Adenosyl-L-homocysteine (R08774). Catalysed by 2-methoxy-6-polyprenyl-1,4-benzoquinol methylase: Coq5.
